Organism: Magnolia biondii
Source: MapMan bin assignment (PLAZA 5.0)

Genes assigned to this bin (1):
- MBI14_g25242_MAGBIO

MapMan bin: Protein biosynthesis > translation initiation > eIF2A-eIF5B initiator tRNA carrier complex > Met-tRNA positioning component eIF5B
Identifier: 17.4.3.2
Parent bin: Protein biosynthesis > translation initiation > eIF2A-eIF5B initiator tRNA carrier complex
